Organism: Methanosphaerula palustris E1-9c, genome GCF_000021965.1 (Euryarchaeota); 8 of 8 orthologous groups of one pathway present.

- NtpA, Archaeal/vacuolar-type H+-ATPase catalytic subunit A/Vma1 (COG1155; EC 7.1.2.2): MPAL_RS13375 (WP_012619260.1, 588 aa)
  ATP + H2O + 4 H(+)(in) = ADP + phosphate + 5 H(+)(out)
- NtpB, Archaeal/vacuolar-type H+-ATPase subunit B/Vma2 (COG1156; EC 7.1.2.2): MPAL_RS13370 (WP_012619259.1, 464 aa)
  ATP + H2O + 4 H(+)(in) = ADP + phosphate + 5 H(+)(out)
- NtpI, Archaeal/vacuolar-type H+-ATPase subunit I/STV1 (COG1269; EC 7.1.2.2): MPAL_RS13400 (WP_236610399.1, 649 aa)
  ATP + H2O + 4 H(+)(in) = ADP + phosphate + 5 H(+)(out)
- NtpE, Archaeal/vacuolar-type H+-ATPase subunit E/Vma4 (COG1390; EC 7.1.2.2): MPAL_RS13390 (WP_012619263.1, 191 aa)
  ATP + H2O + 4 H(+)(in) = ADP + phosphate + 5 H(+)(out)
- NtpD, Archaeal/vacuolar-type H+-ATPase subunit D/Vma8 (COG1394; EC 7.1.2.2): MPAL_RS06240 (WP_012617902.1, 214 aa), MPAL_RS13365 (WP_012619258.1, 213 aa)
  ATP + H2O + 4 H(+)(in) = ADP + phosphate + 5 H(+)(out)
- NtpF, Archaeal/vacuolar-type H+-ATPase subunit F/Vma7 (COG1436; EC 7.1.2.2): MPAL_RS13380 (WP_012619261.1, 100 aa)
  ATP + H2O + 4 H(+)(in) = ADP + phosphate + 5 H(+)(out)
- NtpC, Archaeal/vacuolar-type H+-ATPase subunit C/Vma6 (COG1527; EC 7.1.2.2): MPAL_RS06235 (WP_012617901.1, 370 aa), MPAL_RS13385 (WP_012619262.1, 351 aa)
  ATP + H2O + 4 H(+)(in) = ADP + phosphate + 5 H(+)(out)
- NtpH, Archaeal/vacuolar-type H+-ATPase subunit H (COG2811; EC 7.1.2.2): MPAL_RS13405 (WP_012619266.1, 109 aa)
  ATP + H2O + 4 H(+)(in) = ADP + phosphate + 5 H(+)(out)

Pathway or system: A/V-type ATP synthase.
